# Protein homeostasis > ubiquitin-proteasome system > N-degron pathways > Pro/N-degron pathway > GID ubiquitination complex > component GID8

Organism: Coffea canephora
Source: MapMan bin assignment (PLAZA 5.0)

Genes assigned to this bin (1):
- Cc02_g12740

Identifier: 19.2.1.3.1.8
Parent bin: Protein homeostasis > ubiquitin-proteasome system > N-degron pathways > Pro/N-degron pathway > GID ubiquitination complex
